# Pyrimidine metabolism - Microbacter sp. GSS18
KEGG pathway mica00240
Organism: Microbacter sp. GSS18 (Prokaryotes > Bacteria > Bacteroidota > Microbacter)
Projected from a reference pathway through KEGG orthologs, so not all of it need apply to this organism.
Class: Metabolism > Nucleotide metabolism

## Pyrimidine deoxyribonucleotide biosynthesis, UDP => dTTP (module M00938, complete in this genome)
(1) UDP => dUDP. dUDP + Thioredoxin disulfide + H2O <=> Thioredoxin + UDP (R02018, EC 1.17.4.1). Catalysed by ribonucleoside-diphosphate reductase alpha chain: nrdE (P0L94_02020); ribonucleoside-diphosphate reductase beta chain: nrdF (P0L94_02025).
(2) dUDP <=> dUTP. ATP + dUDP <=> ADP + dUTP (R02331, EC 2.7.4.6). Catalysed by nucleoside-diphosphate kinase: ndk (P0L94_04375).
(3) dUTP => dUMP. dUTP + H2O <=> dUMP + Diphosphate (R02100, EC 3.6.1.23). Catalysed by dUTP diphosphatase: dut (P0L94_04880).
(4) dUMP => dTMP. dUMP + 5,10-Methylenetetrahydrofolate <=> Dihydrofolate + dTMP (R02101, EC 2.1.1.45). Catalysed by thymidylate synthase: P0L94_07065, P0L94_16715.
(5) dTMP => dTDP. ATP + dTMP <=> ADP + dTDP (R02094, EC 2.7.4.9). Catalysed by dTMP kinase: tmk (P0L94_01360).
(6) dTDP <=> dTTP. ATP + dTDP <=> ADP + dTTP (R02093, EC 2.7.4.6). Catalysed by nucleoside-diphosphate kinase: ndk.

## Pyrimidine ribonucleotide biosynthesis, UMP => UDP/UTP,CDP/CTP (module M00052, complete in this genome)
(1) UMP <=> UDP. ATP + UMP <=> ADP + UDP (R00158, EC 2.7.4.22). Catalysed by uridylate kinase: pyrH (P0L94_03970).
(2) UDP <=> UTP. ATP + UDP <=> ADP + UTP (R00156, EC 2.7.4.6). Catalysed by nucleoside-diphosphate kinase: ndk.
(3) UTP => CTP. ATP + UTP + Ammonia <=> ADP + Orthophosphate + CTP (R00571, EC 6.3.4.2). Catalysed by CTP synthase: P0L94_06660. Alternatively: ATP + UTP + L-Glutamine + H2O <=> ADP + Orthophosphate + CTP + L-Glutamate (R00573, EC 6.3.4.2). Catalysed by CTP synthase: P0L94_06660.
(4) CTP <=> CDP. ATP + CDP <=> ADP + CTP (R00570, EC 2.7.4.6). Catalysed by nucleoside-diphosphate kinase: ndk.

## Deoxyribonucleotide biosynthesis, ADP/GDP/CDP/UDP => dATP/dGTP/dCTP/dUTP (module M00053, complete in this genome)
(1) ADP => dADP. dADP + Thioredoxin disulfide + H2O <=> Thioredoxin + ADP (R02017, EC 1.17.4.1). Catalysed by ribonucleoside-diphosphate reductase alpha chain: nrdE; ribonucleoside-diphosphate reductase beta chain: nrdF.
(2) dADP => dATP. ATP + dADP <=> ADP + dATP (R01137, EC 2.7.4.6). Catalysed by nucleoside-diphosphate kinase: ndk.
(3) New starting compound: GDP => dGDP. dGDP + Thioredoxin disulfide + H2O <=> GDP + Thioredoxin (R02019, EC 1.17.4.1). Catalysed by ribonucleoside-diphosphate reductase alpha chain: nrdE; ribonucleoside-diphosphate reductase beta chain: nrdF.
(4) dGDP => dGTP. ATP + dGDP <=> ADP + dGTP (R01857, EC 2.7.4.6). Catalysed by nucleoside-diphosphate kinase: ndk.
(5) New starting compound: CDP => dCDP. dCDP + Thioredoxin disulfide + H2O <=> Thioredoxin + CDP (R02024, EC 1.17.4.1). Catalysed by ribonucleoside-diphosphate reductase alpha chain: nrdE; ribonucleoside-diphosphate reductase beta chain: nrdF.
(6) dCDP <=> dCTP. ATP + dCDP <=> ADP + dCTP (R02326, EC 2.7.4.6). Catalysed by nucleoside-diphosphate kinase: ndk.
(7) New starting compound: UDP => dUDP. Reaction R02018 (nrdE, nrdF), as in step 1 of module M00938.
(8) dUDP <=> dUTP. Reaction R02331 (ndk), as in step 2 of module M00938.

## De novo pyrimidine biosynthesis, glutamine (+ PRPP) => UMP (module M00051, partly present)
(1) L-Glutamine => Carbamoyl phosphate. 2 ATP + L-Glutamine + HCO3- + H2O <=> 2 ADP + Orthophosphate + L-Glutamate + Carbamoyl phosphate (R00575, EC 6.3.5.5). Catalysed by carbamoyl-phosphate synthase large subunit: carB (P0L94_05220); carbamoyl-phosphate synthase small subunit: carA (P0L94_05215).
(2) Carbamoyl phosphate => N-Carbamoyl-L-aspartate. Carbamoyl phosphate + L-Aspartate <=> Orthophosphate + N-Carbamoyl-L-aspartate (R01397, EC 2.1.3.2). Catalysed by aspartate carbamoyltransferase catalytic subunit: P0L94_05200.
(3) N-Carbamoyl-L-aspartate <=> (S)-Dihydroorotate. (S)-Dihydroorotate + H2O <=> N-Carbamoyl-L-aspartate (R01993, EC 3.5.2.3). Catalysed by dihydroorotase: P0L94_05205.
(4) (S)-Dihydroorotate <=> Orotate. (S)-Dihydroorotate + Quinone <=> Orotate + Hydroquinone (R01868, EC 1.3.5.2). Catalysed by dihydroorotate dehydrogenase: P0L94_06105.
(5) Orotate + 5-Phospho-alpha-D-ribose 1-diphosphate <=> Orotidine 5'-phosphate. Orotidine 5'-phosphate + Diphosphate <=> Orotate + 5-Phospho-alpha-D-ribose 1-diphosphate (R01870, EC 2.4.2.10). Catalysed by orotate phosphoribosyltransferase: pyrE (P0L94_13340).
(6) Orotidine 5'-phosphate => UMP. Orotidine 5'-phosphate <=> UMP + CO2 (R00965, EC 4.1.1.23). Catalysed by orotidine-5'-phosphate decarboxylase: pyrF (P0L94_05225).

## Pyrimidine degradation, uracil => beta-alanine, thymine => 3-aminoisobutanoate (module M00046, partly present)
(1) Uracil <=> 5,6-Dihydrouracil. Reaction R00978 or R00977. No gene is listed for this step.
(2) 5,6-Dihydrouracil <=> 3-Ureidopropionate. 5,6-Dihydrouracil + H2O <=> 3-Ureidopropionate (R02269, EC 3.5.2.2). Catalysed by dihydropyrimidinase: hydA (P0L94_10835).
(3) 3-Ureidopropionate => beta-Alanine. 3-Ureidopropionate + H2O <=> beta-Alanine + CO2 + Ammonia (R00905, EC 3.5.1.6). Catalysed by beta-ureidopropionase: P0L94_10830; beta-ureidopropionase / N-carbamoyl-L-amino-acid hydrolase: P0L94_16945.
(4) New starting compound: Thymine <=> (R)-5,6-Dihydrothymine. Reaction R01415 or R11026. No gene is listed for this step.
(5) (R)-5,6-Dihydrothymine <=> (R)-3-Ureidoisobutyrate. (R)-5,6-Dihydrothymine + H2O <=> (R)-3-Ureidoisobutyrate (R03055, EC 3.5.2.2). Catalysed by dihydropyrimidinase: hydA.
(6) (R)-3-Ureidoisobutyrate => (R)-3-Amino-2-methylpropanoate. (R)-3-Ureidoisobutyrate + H2O <=> (R)-3-Amino-2-methylpropanoate + CO2 + Ammonia (R04666, EC 3.5.1.6). Catalysed by beta-ureidopropionase: P0L94_10830; beta-ureidopropionase / N-carbamoyl-L-amino-acid hydrolase: P0L94_16945.

## Further reactions
  Uracil => UMP. UMP + Diphosphate <=> Uracil + 5-Phospho-alpha-D-ribose 1-diphosphate (R00966, EC 2.4.2.9). Catalysed by uracil phosphoribosyltransferase: upp (P0L94_17500); pyrimidine operon attenuation protein / uracil phosphoribosyltransferase: pyrR (P0L94_05195).
  UMP => Uridine. UMP + H2O <=> Uridine + Orthophosphate (R00963, EC 3.1.3.5). Catalysed by 5'-nucleotidase: P0L94_18460; 5'-nucleotidase: P0L94_13300.
  Barbiturate <=> 3-Oxo-3-ureidopropanoate. Barbiturate + H2O <=> 3-Oxo-3-ureidopropanoate (R02139, EC 3.5.2.1). Catalysed by barbiturase: P0L94_11675.
  Uracil <=> Pseudouridine 5'-phosphate. Uracil + D-Ribose 5-phosphate <=> Pseudouridine 5'-phosphate + H2O (R01055, EC 4.2.1.70). Catalysed by pseudouridylate synthase: P0L94_05395.
  5-Methylbarbiturate <=> 3-Oxo-3-ureidoisobutyrate. 5-Methylbarbiturate + H2O <=> 3-Oxo-3-ureidoisobutyrate (R10777, EC 3.5.2.1). Catalysed by barbiturase: P0L94_11675.
  dUMP => dUDP. ATP + dUMP <=> ADP + dUDP (R02098, EC 2.7.4.9). Catalysed by dTMP kinase: tmk.
  dUMP => Deoxyuridine. dUMP + H2O <=> Deoxyuridine + Orthophosphate (R02102, EC 3.1.3.5). Catalysed by 5'-nucleotidase: P0L94_18460; 5'-nucleotidase: P0L94_13300.
  Deoxyuridine => dUMP. ATP + Deoxyuridine <=> ADP + dUMP (R02099, EC 2.7.1.21). Catalysed by thymidine kinase: P0L94_01270.
  Deoxyuridine <=> Uracil. Deoxyuridine + Orthophosphate <=> Uracil + 2-Deoxy-D-ribose 1-phosphate (R02484, EC 2.4.2.4). Catalysed by thymidine phosphorylase: P0L94_09220.
  dTMP => Thymidine. dTMP + H2O <=> Thymidine + Orthophosphate (R01569, EC 3.1.3.5). Catalysed by 5'-nucleotidase: P0L94_18460; 5'-nucleotidase: P0L94_13300.
  Thymidine => dTMP. ATP + Thymidine <=> ADP + dTMP (R01567, EC 2.7.1.21). Catalysed by thymidine kinase: P0L94_01270.
  Thymidine <=> Thymine + 2-Deoxy-D-ribose 1-phosphate. Thymidine + Orthophosphate <=> Thymine + 2-Deoxy-D-ribose 1-phosphate (R01570, EC 2.4.2.4). Catalysed by thymidine phosphorylase: P0L94_09220.
  dTTP => dTMP. dTTP + H2O <=> dTMP + Diphosphate (R11323, EC 3.6.1.-). Catalysed by nucleoside triphosphate pyrophosphatase: P0L94_09120.
  UTP => UMP. UTP + H2O <=> UMP + Diphosphate (R00662, EC 3.6.1.-). Catalysed by nucleoside triphosphate pyrophosphatase: P0L94_09120.
  UTP => dUTP. UTP + Formate <=> dUTP + CO2 + H2O (R11635, EC 1.1.98.6). Catalysed by ribonucleoside-triphosphate reductase (formate): P0L94_06590.
  CTP => CMP. CTP + H2O <=> CMP + Diphosphate (R00515, EC 3.6.1.-). Catalysed by nucleoside triphosphate pyrophosphatase: P0L94_09120.
  CMP => Cytidine. CMP + H2O <=> Cytidine + Orthophosphate (R00511, EC 3.1.3.5). Catalysed by 5'-nucleotidase: P0L94_18460; 5'-nucleotidase: P0L94_13300.
  CMP <=> CDP. ATP + CMP <=> ADP + CDP (R00512, EC 2.7.4.25). Catalysed by CMP/dCMP kinase: cmk (P0L94_06610).
  dCMP => Deoxycytidine. dCMP + H2O <=> Deoxycytidine + Orthophosphate (R01664, EC 3.1.3.5). Catalysed by 5'-nucleotidase: P0L94_18460; 5'-nucleotidase: P0L94_13300.
  dCMP <=> dCDP. ATP + dCMP <=> ADP + dCDP (R01665, EC 2.7.4.25). Catalysed by CMP/dCMP kinase: cmk.
  2'-Deoxy-5-hydroxymethylcytidine-5'-diphosphate => 2'-Deoxy-5-hydroxymethylcytidine-5'-triphosphate. 2'-Deoxy-5-hydroxymethylcytidine-5'-diphosphate + ATP <=> 2'-Deoxy-5-hydroxymethylcytidine-5'-triphosphate + ADP (R00139, EC 2.7.4.6). Catalysed by nucleoside-diphosphate kinase: ndk.
  Deoxycytidine => Deoxyuridine. Deoxycytidine + H2O <=> Deoxyuridine + Ammonia (R02485, EC 3.5.4.5). Catalysed by cytidine deaminase: P0L94_09225.
  dCTP => dUTP. dCTP + H2O <=> dUTP + Ammonia (R02325, EC 3.5.4.13). Catalysed by dCTP deaminase: dcd (P0L94_13605).
  Cytidine => Uridine. Cytidine + H2O <=> Uridine + Ammonia (R01878, EC 3.5.4.5). Catalysed by cytidine deaminase: P0L94_09225.
  CTP => dCTP. CTP + Formate <=> dCTP + CO2 + H2O (R11636, EC 1.1.98.6). Catalysed by ribonucleoside-triphosphate reductase (formate): P0L94_06590.

## Modules complete in this genome
  Pyrimidine ribonucleotide biosynthesis, UMP => UDP/UTP,CDP/CTP (M00052)
  Deoxyribonucleotide biosynthesis, ADP/GDP/CDP/UDP => dATP/dGTP/dCTP/dUTP (M00053)
  Pyrimidine deoxyribonucleotide biosynthesis, UDP => dTTP (M00938)
